Fructose and mannose metabolism in Blautia sp. CAG:52 & SG-772 & sp. 2789STDY5834917 (metagenomic species pangenome msp_0142)
Subsystem of Gut microbiome atlas model msp_0142, a genome-scale metabolic model of Blautia sp. CAG:52 & SG-772 & sp. 2789STDY5834917 (metagenomic species pangenome msp_0142). It holds 10 reactions.
The model file names no subsystems; reactions are grouped by the subsystem or pathway that their identifiers have in BiGG, VMH, KEGG or MetaCyc, so a group may be only a fragment of its pathway.

1. D-Glucitol:NAD+ 2-oxidoreductase, EC 1.1.1.14, 1.1.1.15
   NAD + Sorbitol <=> NADH + H+ + D-Fructose  (cytosol)

2. Protein-N(pai)-phosphohistidine:sugar N(pai)-phosphotransferase, EC 2.7.1.69
   H+ + D-Fructose + Protein N-pros-phosphohistidine => D-fructose-1-phosphate + Protein histidine  (cytosol)

3. ATP:D-fructose-1-phosphate 6-phosphotransferase, EC 2.7.1.56
   ATP + D-fructose-1-phosphate => ADP + D-fructose-1,6-bisphosphate  (cytosol)

4. D-Fructose 1-phosphate D-glyceraldehyde-3-phosphate-lyase, EC 4.1.2.13
   D-fructose-1-phosphate => Glycerone-phosphate + D-Glyceraldehyde  (cytosol)

5. L-Fuculose-1-phosphate lactaldehyde-lyase, EC 4.1.2.17
   L-Fuculose1-phosphate <=> Glycerone-phosphate + L-Lactaldehyde  (cytosol)

6. ATP:D-glucose 6-phosphotransferase, EC 2.7.1.1, 2.7.1.7
   ATP + D-Mannose => ADP + D-mannose-6-phosphate  (cytosol)

7. D-Mannose 6-phosphate 1,6-phosphomutase, EC 5.4.2.8
   D-mannose-6-phosphate <=> D-Mannose1-phosphate  (cytosol)

8. GTP:alpha-D-mannose-1-phosphate guanylyltransferase, EC 2.7.7.13
   GTP + D-Mannose1-phosphate <=> PPi + GDP-mannose  (cytosol)

9. ATP:6-deoxy-L-galactose 1-phosphotransferase, EC 2.7.1.52
   ATP + L-Fucose <=> ADP + L-Fucose 1-phosphate  (cytosol)

10. GDP-L-fucose:NADP+ 4-oxidoreductase (3,5-epimerizing), EC 1.1.1.271
   NADPH + H+ + GDP-4-dehydro-D-rhamnose => NADP + GDP-L-fucose  (cytosol)